Amino acid metabolism > biosynthesis > glutamate family > glutamate-derived amino acids > arginine > carbamoyl phosphate synthetase heterodimer
Utricularia gibba, MapMan bin assignment (PLAZA 5.0)

Identifier: 4.1.1.1.2.1
Parent bin: Amino acid metabolism > biosynthesis > glutamate family > glutamate-derived amino acids > arginine
Child terms with annotated genes: Amino acid metabolism > biosynthesis > glutamate family > glutamate-derived amino acids > arginine > carbamoyl phosphate synthetase heterodimer > large subunit (1); Amino acid metabolism > biosynthesis > glutamate family > glutamate-derived amino acids > arginine > carbamoyl phosphate synthetase heterodimer > small subunit (1)

Amino acid metabolism > biosynthesis > glutamate family > glutamate-derived amino acids > arginine > carbamoyl phosphate synthetase heterodimer > large subunit (1):
- unitig_8.g4304

Amino acid metabolism > biosynthesis > glutamate family > glutamate-derived amino acids > arginine > carbamoyl phosphate synthetase heterodimer > small subunit (1):
unitig_699.g19714
